MapMan bin: PS > lightreaction > photosystem I > LHC-I
Species: Eucalyptus grandis
Database: MapMan bin assignment (MapMan 3, Phytozome 201)
Identifier: 1.1.2.1
Parent bin: PS > lightreaction > photosystem I

Genes assigned to this bin (2):
- LOC104421798 (chlorophyll a-b binding protein 6, chloroplastic)
- LOC104447896 (photosystem I chlorophyll a/b-binding protein 5, chloroplastic)
